Macrocephaly Mesodermal Hamartoma Spectrum
Mus musculus, Rat Genome Database disease ontology annotations

Identifier: DOID:9006361
Synonyms: Elattoproteus syndrome; Hemihypertrophy and macrocephaly; partial gigantism of hands and feet, nevi, hemihypertrophy, and macrocephaly; partial gigantism of hands and feet, nevi, hemihypertrophy, macrocephaly
Parent terms: is a Proteus syndrome
Evidence codes: ISO sequence orthology

Genes annotated directly (1):
- Akt1 (Akt serine/threonine kinase 1): ISO from ClinVar PMID:17576681
